# Purine metabolism - Pseudomonas berkeleyensis MSPm1
KEGG pathway pber00230
Organism: Pseudomonas berkeleyensis MSPm1
Projected from a reference pathway through KEGG orthologs, so not all of it need apply to this organism.
Only part of this genome's gene assignments is listed here.
Class: Metabolism > Nucleotide metabolism

Reactions:
5'-Phosphoribosyl-N-formylglycinamide => 2-(Formamido)-N1-(5'-phosphoribosyl)acetamidine. ATP + 5'-Phosphoribosyl-N-formylglycinamide + L-Glutamine + H2O <=> ADP + Orthophosphate + 2-(Formamido)-N1-(5'-phosphoribosyl)acetamidine + L-Glutamate (R04463, EC 6.3.5.3). Catalysed by phosphoribosylformylglycinamidine synthase: purL (HS968_19905).
2-(Formamido)-N1-(5'-phosphoribosyl)acetamidine => Aminoimidazole ribotide. ATP + 2-(Formamido)-N1-(5'-phosphoribosyl)acetamidine <=> ADP + Orthophosphate + Aminoimidazole ribotide (R04208, EC 6.3.3.1). Catalysed by phosphoribosylformylglycinamidine cyclo-ligase: purM (HS968_16695).
IMP => Inosine. IMP + H2O <=> Inosine + Orthophosphate (R01126, EC 3.1.3.5). Catalysed by 5'/3'-nucleotidase: surE (HS968_08825).
AMP => Adenosine. AMP + H2O <=> Adenosine + Orthophosphate (R00183, EC 3.1.3.5). Catalysed by 5'/3'-nucleotidase: surE.
Xanthosine 5'-phosphate => GMP. ATP + Xanthosine 5'-phosphate + Ammonia <=> AMP + Diphosphate + GMP (R01230, EC 6.3.5.2). Catalysed by GMP synthase (glutamine-hydrolysing): guaA (HS968_19950).
Xanthosine 5'-phosphate => GMP. ATP + Xanthosine 5'-phosphate + L-Glutamine + H2O <=> AMP + Diphosphate + GMP + L-Glutamate (R01231, EC 6.3.5.2). Catalysed by GMP synthase (glutamine-hydrolysing): guaA.
GMP => Guanosine. GMP + H2O <=> Guanosine + Orthophosphate (R01227, EC 3.1.3.5). Catalysed by 5'/3'-nucleotidase: surE.
dAMP <=> Deoxyadenosine. dAMP + H2O <=> Deoxyadenosine + Orthophosphate (R02088, EC 3.1.3.5). Catalysed by 5'/3'-nucleotidase: surE.
Xanthosine 5'-phosphate => Xanthosine. Xanthosine 5'-phosphate + H2O <=> Xanthosine + Orthophosphate (R02719, EC 3.1.3.5). Catalysed by 5'/3'-nucleotidase: surE.
Urea => HCO3- + Ammonia. Urea + 2 H2O <=> HCO3- + 2 Ammonia (R13420, EC 3.5.1.5). Catalysed by urease subunit alpha: ureC (HS968_03870).
ATP => AMP. ATP + H2O <=> AMP + Diphosphate (R00087, EC 3.6.1.9). Catalysed by nucleoside triphosphate diphosphatase: mazG (HS968_10430).
dGMP <=> Deoxyguanosine. dGMP + H2O <=> Deoxyguanosine + Orthophosphate (R01968, EC 3.1.3.5). Catalysed by 5'/3'-nucleotidase: surE.
GTP => GMP. GTP + H2O <=> GMP + Diphosphate (R00426, EC 3.6.1.9). Catalysed by nucleoside triphosphate diphosphatase: mazG.
ITP => IMP. ITP + H2O <=> IMP + Diphosphate (R00720, EC 3.6.1.66, 3.6.1.8). Catalysed by nucleoside triphosphate diphosphatase: mazG.
3'-AMP => Adenosine. 3'-AMP + H2O <=> Adenosine + Orthophosphate (R01562, EC 3.1.3.6). Catalysed by 5'/3'-nucleotidase: surE.
Guanosine 3'-phosphate => Guanosine. Guanosine 3'-phosphate + H2O <=> Guanosine + Orthophosphate (R02148, EC 3.1.3.6). Catalysed by 5'/3'-nucleotidase: surE.
Sulfate => Adenylyl sulfate. ATP + Sulfate <=> Diphosphate + Adenylyl sulfate (R00529, EC 2.7.7.4). Catalysed by sulfate adenylyltransferase subunit 2: cysD (HS968_21250).

Modules complete in this genome:
De novo purine biosynthesis, PRPP + glutamine => IMP (M00048)
